Organism: Adhaeribacter soli. Proteins placed by automatic annotation (unreviewed entries).

Sub-pathway: L-valine from pyruvate
Step 4 of 4: branched-chain-amino-acid transaminase (EC 2.6.1.42). Genes: F0P94_04955 (A0A5N1J2G2)
  L-leucine + 2-oxoglutarate = 4-methyl-2-oxopentanoate + L-glutamate [RHEA:18321]
  L-valine + 2-oxoglutarate = 3-methyl-2-oxobutanoate + L-glutamate [RHEA:24813]
  L-isoleucine + 2-oxoglutarate = (S)-3-methyl-2-oxopentanoate + L-glutamate [RHEA:24801]

Pathway: L-valine biosynthesis (amino-acid biosynthesis) in Adhaeribacter soli.
